Pathway: Carbon fixation pathways in prokaryotes - Paenibacillus larvae
KEGG pathway plv00720
Organism: Paenibacillus larvae (Prokaryotes > Bacteria > Bacilli > Paenibacillus)
Projected from a reference pathway through KEGG orthologs, so not all of it need apply to this organism.
Class: Metabolism > Energy metabolism

[Phosphate acetyltransferase-acetate kinase pathway, acetyl-CoA => acetate (module M00579, complete in this genome)]
1) Acetyl-CoA <=> Acetyl phosphate. Acetyl-CoA + Orthophosphate <=> CoA + Acetyl phosphate (R00230, EC 2.3.1.8). Catalysed by putative phosphotransacetylase: pduL1 (ERIC2_c11040), pduL2 (ERIC2_c20830).
2) Acetyl phosphate <=> Acetate. ATP + Acetate <=> ADP + Acetyl phosphate (R00315, EC 2.7.2.1). Catalysed by acetate kinase: ackA (ERIC2_c14120).

[Reductive citrate cycle (Arnon-Buchanan cycle) (module M00173, partly present)]
1) Acetyl-CoA => Pyruvate. 2 Reduced ferredoxin + Acetyl-CoA + CO2 + 2 H+ <=> 2 Oxidized ferredoxin + Pyruvate + CoA (R01196, EC 1.2.7.1, 1.2.7.11). Catalysed by pyruvate ferredoxin oxidoreductase alpha subunit: porA (ERIC2_c40420); pyruvate ferredoxin oxidoreductase gamma subunit: porC (ERIC2_c40430); 2-oxoglutarate/2-oxoacid ferredoxin oxidoreductase subunit alpha: korA (ERIC2_c20850); 2-oxoglutarate/2-oxoacid ferredoxin oxidoreductase subunit beta: korB (ERIC2_c20840).
2) Pyruvate => Phosphoenolpyruvate. ATP + Pyruvate + Orthophosphate <=> AMP + Phosphoenolpyruvate + Diphosphate (R00206, EC 2.7.9.1). Catalysed by pyruvate, orthophosphate dikinase: ppdK (ERIC2_c19720).
3) Phosphoenolpyruvate => Oxaloacetate. Orthophosphate + Oxaloacetate <=> H2O + Phosphoenolpyruvate + CO2 (R00345, EC 4.1.1.31). Catalysed by phosphoenolpyruvate carboxylase: ppc (ERIC2_c37850).
4) Oxaloacetate => (S)-Malate. (S)-Malate + NAD+ <=> Oxaloacetate + NADH + H+ (R00342, EC 1.1.1.37). Catalysed by malate dehydrogenase: mdh (ERIC2_c34230).
5) (S)-Malate <=> Fumarate. (S)-Malate <=> Fumarate + H2O (R01082, EC 4.2.1.2). Catalysed by fumarate hydratase, class I: fumA1 (ERIC2_c19740), fumA2 (ERIC2_c34210); fumarate hydratase, class II: fumC (ERIC2_c20540).
6) Fumarate <=> Succinate. Quinone + Succinate <=> Hydroquinone + Fumarate (R02164, EC 1.3.5.1). Catalysed by succinate dehydrogenase flavoprotein subunit: sdhA (ERIC2_c29450); succinate dehydrogenase iron-sulfur subunit: sdhB (ERIC2_c29440); succinate dehydrogenase cytochrome b subunit: sdhC (ERIC2_c29460).
7) Succinate => Succinyl-CoA. ATP + Succinate + CoA <=> ADP + Orthophosphate + Succinyl-CoA (R00405, EC 6.2.1.5). Catalysed by succinyl-CoA synthetase alpha subunit: sucD (ERIC2_c21830); succinyl-CoA synthetase beta subunit: sucC (ERIC2_c21840).
8) Succinyl-CoA => 2-Oxoglutarate. 2 Reduced ferredoxin + Succinyl-CoA + CO2 + 2 H+ <=> 2 Oxidized ferredoxin + 2-Oxoglutarate + CoA (R01197, EC 1.2.7.11, 1.2.7.3). Catalysed by 2-oxoglutarate/2-oxoacid ferredoxin oxidoreductase subunit alpha: korA; 2-oxoglutarate/2-oxoacid ferredoxin oxidoreductase subunit beta: korB.
9) 2-Oxoglutarate => Isocitrate. Isocitrate + NADP+ <=> 2-Oxoglutarate + CO2 + NADPH + H+ (R00267, EC 1.1.1.42). Catalysed by isocitrate dehydrogenase: icd (ERIC2_c34240).
10) Isocitrate => cis-Aconitate. Isocitrate <=> cis-Aconitate + H2O (R01900, EC 4.2.1.3). Catalysed by aconitate hydratase A / 2-methylisocitrate dehydratase: acn (ERIC2_c07710).
11) cis-Aconitate => Citrate. Citrate <=> cis-Aconitate + H2O (R01325, EC 4.2.1.3). Catalysed by aconitate hydratase A / 2-methylisocitrate dehydratase: acn.
12) Citrate => (3S)-Citryl-CoA. Reaction R01322. No gene is listed for this step.
13) (3S)-Citryl-CoA => Oxaloacetate + Acetyl-CoA. Reaction R00354. No gene is listed for this step.

[Further reactions]
* Acetyl-CoA => Malonyl-CoA. ATP + Acetyl-CoA + HCO3- <=> ADP + Orthophosphate + Malonyl-CoA (R00742, EC 6.4.1.2). Catalysed by acetyl-CoA carboxylase, biotin carboxylase subunit: accC (ERIC2_c32900); acetyl-CoA carboxylase carboxyl transferase subunit alpha: accA (ERIC2_c34280); acetyl-CoA carboxylase carboxyl transferase subunit beta: accD (ERIC2_c34290); acetyl-CoA carboxylase biotin carboxyl carrier protein: accB (ERIC2_c32910).
* 10-Formyltetrahydrofolate => 5,10-Methenyltetrahydrofolate. 5,10-Methenyltetrahydrofolate + H2O <=> 10-Formyltetrahydrofolate + H+ (R01655, EC 3.5.4.9). Catalysed by methylenetetrahydrofolate dehydrogenase (NADP+) / methenyltetrahydrofolate cyclohydrolase: folD2 (ERIC2_c32850).
* 5,10-Methenyltetrahydrofolate => 5,10-Methylenetetrahydrofolate. 5,10-Methylenetetrahydrofolate + NADP+ <=> 5,10-Methenyltetrahydrofolate + NADPH (R01220, EC 1.5.1.5). Catalysed by methylenetetrahydrofolate dehydrogenase (NADP+) / methenyltetrahydrofolate cyclohydrolase: folD2.
* Acetate => Acetyl-CoA. ATP + Acetate + CoA <=> AMP + Diphosphate + Acetyl-CoA (R00235, EC 6.2.1.1). Catalysed by acetyl-CoA synthetase: acsA (ERIC2_c23040).

[Modules complete in this genome]
* Phosphate acetyltransferase-acetate kinase pathway, acetyl-CoA => acetate (M00579)
